# Carbon fixation in photosynthetic organisms - Candidatus Thiodictyon syntrophicum
KEGG pathway tsy00710
Organism: Candidatus Thiodictyon syntrophicum (Prokaryotes > Bacteria > other Gammaproteobacteria > Thiodictyon)
The steps and any description are KEGG's general ones. This genome's genes are matched to them by orthology.
Only part of this genome's gene assignments is listed here.
Class: Metabolism > Energy metabolism

[Reductive pentose phosphate cycle (Calvin cycle) (module M00165, complete in this genome)]
Step 1: CO2 + D-Ribulose 1,5-bisphosphate => 3-Phospho-D-glycerate. D-Ribulose 1,5-bisphosphate + CO2 + H2O <=> 2 3-Phospho-D-glycerate (R00024, EC 4.1.1.39). Catalysed by ribulose-bisphosphate carboxylase large chain: THSYN_13250, rbcL (THSYN_29475), THSYN_31160; ribulose-bisphosphate carboxylase small chain: THSYN_29480.
Step 2: 3-Phospho-D-glycerate => 3-Phospho-D-glyceroyl phosphate. ATP + 3-Phospho-D-glycerate <=> ADP + 3-Phospho-D-glyceroyl phosphate (R01512, EC 2.7.2.3). Catalysed by phosphoglycerate kinase: THSYN_04825.
Step 3: 3-Phospho-D-glyceroyl phosphate => D-Glyceraldehyde 3-phosphate. D-Glyceraldehyde 3-phosphate + Orthophosphate + NAD+ <=> 3-Phospho-D-glyceroyl phosphate + NADH + H+ (R01061, EC 1.2.1.12). Catalysed by glyceraldehyde 3-phosphate dehydrogenase (phosphorylating): THSYN_04820.
Step 4: D-Glyceraldehyde 3-phosphate <=> Glycerone phosphate (R01015, EC 5.3.1.1). Catalysed by triosephosphate isomerase (TIM): THSYN_24490.
Step 5: D-Glyceraldehyde 3-phosphate + Glycerone phosphate => D-Fructose 1,6-bisphosphate. D-Fructose 1,6-bisphosphate <=> Glycerone phosphate + D-Glyceraldehyde 3-phosphate (R01068, EC 4.1.2.13). Catalysed by fructose-bisphosphate aldolase, class II: THSYN_04835.
Step 6: D-Fructose 1,6-bisphosphate => D-Fructose 6-phosphate. D-Fructose 1,6-bisphosphate + H2O <=> D-Fructose 6-phosphate + Orthophosphate (R00762, EC 3.1.3.11). Catalysed by fructose-1,6-bisphosphatase I: THSYN_25630; fructose-1,6-bisphosphatase III: THSYN_00340.
Step 7: D-Fructose 6-phosphate + D-Glyceraldehyde 3-phosphate <=> D-Erythrose 4-phosphate + D-Xylulose 5-phosphate (R01067, EC 2.2.1.1). Catalysed by transketolase: THSYN_04815.
Step 8: D-Erythrose 4-phosphate + Glycerone phosphate => Sedoheptulose 1,7-bisphosphate. Sedoheptulose 1,7-bisphosphate <=> Glycerone phosphate + D-Erythrose 4-phosphate (R01829, EC 4.1.2.13). Catalysed by fructose-bisphosphate aldolase, class II: THSYN_04835.
Step 9: From the product of step 7: D-Erythrose 4-phosphate + D-Fructose 6-phosphate => Sedoheptulose 7-phosphate + D-Glyceraldehyde 3-phosphate. Sedoheptulose 7-phosphate + D-Glyceraldehyde 3-phosphate <=> D-Erythrose 4-phosphate + D-Fructose 6-phosphate (R08575, EC 2.2.1.2). Catalysed by transaldolase: THSYN_10390.
Step 10: From the product of step 8: Sedoheptulose 1,7-bisphosphate => Sedoheptulose 7-phosphate. Reaction R01845.
Step 11: Sedoheptulose 7-phosphate + D-Glyceraldehyde 3-phosphate <=> D-Ribose 5-phosphate + D-Xylulose 5-phosphate (R01641, EC 2.2.1.1). Catalysed by transketolase: THSYN_04815.
Step 12: D-Ribose 5-phosphate <=> D-Ribulose 5-phosphate (R01056, EC 5.3.1.6). Catalysed by ribose 5-phosphate isomerase A: THSYN_00960.
Step 13: From the product of step 11: D-Xylulose 5-phosphate => D-Ribulose 5-phosphate. D-Ribulose 5-phosphate <=> D-Xylulose 5-phosphate (R01529, EC 5.1.3.1). Catalysed by ribulose-phosphate 3-epimerase: THSYN_22135.
Step 14: D-Ribulose 5-phosphate => D-Ribulose 1,5-bisphosphate. ATP + D-Ribulose 5-phosphate <=> ADP + D-Ribulose 1,5-bisphosphate (R01523, EC 2.7.1.19). Catalysed by phosphoribulokinase: THSYN_02700, THSYN_14150, THSYN_17395.

[CAM (Crassulacean acid metabolism), dark (module M00168, complete in this genome)]
Step 1: Phosphoenolpyruvate + CO2 => Oxaloacetate. Orthophosphate + Oxaloacetate <=> H2O + Phosphoenolpyruvate + CO2 (R00345, EC 4.1.1.31). Catalysed by phosphoenolpyruvate carboxylase: THSYN_24020.
Step 2: Oxaloacetate => (S)-Malate. (S)-Malate + NAD+ <=> Oxaloacetate + NADH + H+ (R00342, EC 1.1.1.37). Catalysed by malate dehydrogenase: THSYN_10310.

[CAM (Crassulacean acid metabolism), light (module M00169, complete in this genome)]
Step 1: (S)-Malate <=> Pyruvate + CO2. (S)-Malate + NADP+ <=> Pyruvate + CO2 + NADPH + H+ (R00216, EC 1.1.1.40). Catalysed by malate dehydrogenase (oxaloacetate-decarboxylating)(NADP+): THSYN_16475, THSYN_19390.
Step 2: Pyruvate => Phosphoenolpyruvate. ATP + Pyruvate + Orthophosphate <=> AMP + Phosphoenolpyruvate + Diphosphate (R00206, EC 2.7.9.1). Catalysed by pyruvate, orthophosphate dikinase: THSYN_04510.

[Modules complete in this genome]
  CAM (Crassulacean acid metabolism), dark (M00168)
  Reductive pentose phosphate cycle (Calvin cycle) (M00165)
  CAM (Crassulacean acid metabolism), light (M00169)
